Organism: Beta vulgaris subsp. vulgaris
Source: MapMan bin assignment (MapMan store resource 534)

Genes assigned to this bin (1):
- bv_008090_zzsu

MapMan bin: Lipid metabolism > glycerolipid metabolism > phosphatidylglycerol biosynthesis > phosphatidylglycerophosphate phosphatase (PGPP)
Identifier: 5.2.7.3
Parent bin: Lipid metabolism > glycerolipid metabolism > phosphatidylglycerol biosynthesis
